Glycogen biosynthesis in Hesseltinella vesiculosa

Class: Glycan biosynthesis. Proteins placed by automatic annotation (unreviewed entries).

Member: glycogen(starch) synthase (EC 2.4.1.11). Genes: DM01DRAFT_1366740 (A0A1X2GL22), DM01DRAFT_1303916 (A0A1X2GLI4)
  [(1->4)-alpha-D-glucosyl](n) + UDP-alpha-D-glucose = [(1->4)-alpha-D-glucosyl](n+1) + UDP + H(+) [RHEA:18549]
Other members. Genes: DM01DRAFT_1340628 (A0A1X2G3L6)
